Flowering under drought stress

Organism: Oryza meyeriana var. granulata
Source: Plant Reactome R-OGR-9928785

Inferred computationally, by protein orthology, from the curated rice pathway; names of forms and residue numbers follow that pathway's proteins.

Parent pathway: Responses to stimuli: abiotic stimuli and stresses
Sub-pathways:
- Severe drought
- Mild drought

Members (sub-pathways included) (101): GrLcomp100397_c0_seq1, GrLcomp100397_c0_seq2, GrLcomp101535_c0_seq1, GrLcomp101535_c0_seq2, GrLcomp102424_c0_seq1, GrLcomp102424_c0_seq10, GrLcomp102424_c0_seq11, GrLcomp102424_c0_seq12, GrLcomp102424_c0_seq13, GrLcomp102424_c0_seq14, GrLcomp102424_c0_seq15, GrLcomp102424_c0_seq16, GrLcomp102424_c0_seq17, GrLcomp102424_c0_seq18, GrLcomp102424_c0_seq2, GrLcomp102424_c0_seq3, GrLcomp102424_c0_seq4, GrLcomp102424_c0_seq5, GrLcomp102424_c0_seq6, GrLcomp102424_c0_seq7, GrLcomp102424_c0_seq8, GrLcomp102424_c0_seq9, GrLcomp103764_c0_seq1, GrLcomp103764_c0_seq2, GrLcomp103869_c0_seq13, GrLcomp103869_c0_seq14, GrLcomp103869_c0_seq19, GrLcomp103869_c0_seq2, GrLcomp103869_c0_seq20, GrLcomp103869_c0_seq22, GrLcomp103869_c0_seq24, GrLcomp103869_c0_seq25, GrLcomp103869_c0_seq30, GrLcomp103869_c0_seq7, GrLcomp103869_c0_seq8, GrLcomp104165_c0_seq1, GrLcomp105166_c1_seq1, GrLcomp105166_c1_seq2, GrLcomp105261_c0_seq1, GrLcomp105261_c0_seq2, GrLcomp107802_c0_seq1, GrLcomp107802_c0_seq2, GrLcomp107802_c0_seq3, GrLcomp108325_c0_seq1, GrLcomp108325_c0_seq2, GrLcomp108347_c0_seq1, GrLcomp108347_c0_seq2, GrLcomp108839_c1_seq19, GrLcomp109521_c1_seq1, GrLcomp109521_c1_seq2, GrLcomp109521_c1_seq3, GrLcomp109521_c1_seq4, GrLcomp109556_c0_seq1, GrLcomp109998_c0_seq11, GrLcomp109998_c0_seq2, GrLcomp109998_c0_seq24, GrLcomp109998_c0_seq4, GrLcomp109998_c0_seq8, GrLcomp22525_c0_seq1, GrLcomp33978_c0_seq1, GrLcomp33978_c0_seq2, GrLcomp49489_c0_seq1, GrLcomp66748_c0_seq1, GrLcomp66748_c0_seq2, GrLcomp67515_c0_seq1, GrLcomp74315_c0_seq1, GrLcomp82421_c0_seq2, GrLcomp82892_c0_seq2, GrLcomp84246_c0_seq2, GrLcomp85246_c0_seq1, GrLcomp85246_c0_seq2, GrLcomp87828_c0_seq1, GrLcomp87828_c0_seq2, GrLcomp87828_c0_seq3, GrLcomp88604_c0_seq1, GrLcomp90939_c0_seq1, GrLcomp90939_c0_seq2, GrLcomp94066_c0_seq1, GrLcomp94066_c0_seq2, GrLcomp94066_c0_seq3, GrLcomp94066_c0_seq4, GrLcomp94066_c0_seq5, GrLcomp94066_c0_seq6, GrLcomp94066_c0_seq7, GrLcomp94066_c0_seq8, GrLcomp94066_c0_seq9, GrLcomp94864_c0_seq1, GrLcomp94864_c0_seq2, GrLcomp95111_c0_seq2, GrLcomp96490_c0_seq1, GrLcomp97364_c0_seq1, GrLcomp97432_c0_seq1, GrLcomp97432_c0_seq2, GrLcomp97515_c0_seq1, GrLcomp99829_c0_seq1, GrLcomp99829_c0_seq11, GrLcomp99829_c0_seq4, GrLcomp99829_c0_seq5, GrLcomp99829_c0_seq6, GrLcomp99958_c0_seq1, GrLcomp99958_c0_seq2